Purine salvage in Rhodocyclaceae bacterium Thauera-like

Genome GCA_002863805.1 (Betaproteobacteria); 3 of 5 orthologous groups present.

- XapA, Purine nucleoside phosphorylase (COG0005; EC 2.4.2.1): B4966_07510 (AUM00024.1, 245 aa)
  (1) a purine D-ribonucleoside + phosphate = a purine nucleobase + alpha-D-ribose 1-phosphate. (2) a purine 2'-deoxy-D-ribonucleoside + phosphate = a purine nucleobase + 2-deoxy-alpha-D-ribose 1-phosphate
- Apt, Adenine/guanine phosphoribosyltransferases (COG0503; EC 2.4.2.7): B4966_06040 (AUL99765.1, 202 aa)
  AMP + diphosphate = 5-phospho-alpha-D-ribose 1-diphosphate + adenine
- HptA, Hypoxanthine-guanine phosphoribosyltransferase (COG0634; EC 2.4.2.8): B4966_14570 (AUM01638.1, 185 aa)
  IMP + diphosphate = hypoxanthine + 5-phospho-alpha-D-ribose 1-diphosphate
Not found in this genome: DeoD (COG0813), Hpt1 (COG2236)
